GPR87
Organism: Homo sapiens
Evidence: text mining, prediction, high-throughput screens or automatic expansion of pathway diagrams; not curated as such by hand
Identifier: Q9BY21
Protein name: G protein-coupled receptor 87

Text-mined or predicted regulation:
1. Transcription factors without a cited paper, each regulates transcription of GPR87: BATF, BCL11A, CHD2, EBF1, IRF4, MAX, NFKB1, PAX5, POU2F2, RAD21, SP1, SPI1, SRF, TBP, USF1, USF2 [ENCODE-distal]; CEBPA, E2F1, PRDM14, STAT1, TFAP2C [PAZAR, DoRothEA confidence D]; CTCF [ENCODE-distal, PAZAR, DoRothEA confidence D]; FOXA1, GATA3 [ARACNe-GTEx, PAZAR, DoRothEA confidence D]